Osmoregulated periplasmic glucan (OPG) biosynthesis in Paracidovorax valerianellae

Class: Glycan metabolism. Proteins placed by automatic annotation (unreviewed entries).

Other members. Genes: opgD (SAMN05192589_10955, A0A1G6XMT8)
